EMBL GEMs Saccharospirillum impatiens DSM 12546: Transport, extracellular
Organism: Saccharospirillum impatiens DSM 12546
25 reactions and 20 genes.
The model file names no subsystems; reactions are grouped by the subsystem or pathway that their identifiers have in BiGG, VMH, KEGG or MetaCyc, so a group may be only a fragment of its pathway.

1. Acetaldehyde reversible transport (ACALDt)
   Acetaldehyde [extracellular space] ⇌ Acetaldehyde [cytosol]
   Genes: none (spontaneous)

2. L arganine reversible transport via proton symport (ARGt2r)
   L-Arginine [extracellular space] + H+ [extracellular space] → L-Arginine [cytosol] + H+ [cytosol]
   Genes: WP_037338285.1

3. ARGtiDF (ARGt5r)
   L-Arginine [extracellular space] ⇌ L-Arginine [cytosol]
   Genes: WP_037338285.1

4. Benzoate transport (diffusion) (BZt)
   Benzoate [extracellular space] ⇌ Benzoate [cytosol]
   Genes: none (spontaneous)

5. Choline transport via proton symport (CHLt2)
   Choline [extracellular space] + H+ [extracellular space] ⇌ Choline [cytosol] + H+ [cytosol]
   Genes: WP_028672479.1

6. CO2 transporter via diffusion (CO2t)
   CO2 [extracellular space] ⇌ CO2 [cytosol]
   Genes: none (spontaneous)

7. D lactate transport via proton symport (D_LACt2)
   H+ [extracellular space] + D-Lactate [extracellular space] ⇌ H+ [cytosol] + D-Lactate [cytosol]
   Genes: WP_037340315.1

8. Deoxyribose transport via ABC system (DRIBabc)
   ATP [cytosol] + H2O [cytosol] + Deoxyribose [extracellular space] → ADP [cytosol] + H+ [cytosol] + Phosphate [cytosol] + Deoxyribose [cytosol]

9. Ethanolamine transport via diffusion  extracellular (ETHAt)
   Ethanolamine [extracellular space] ⇌ Ethanolamine [cytosol]

10. D-glucose transport in via proton symport (GLCt2)
   D-Glucose [extracellular space] + H+ [extracellular space] → D-Glucose [cytosol] + H+ [cytosol]
   Genes: WP_028669268.1

11. H2O transport via diffusion (H2Ot)
   H2O [extracellular space] ⇌ H2O [cytosol]
   Genes: none (spontaneous)

12. H2St
   Hydrogen sulfide [extracellular space] ⇌ Hydrogen sulfide [cytosol]
   Genes: none (spontaneous)

13. Potassium reversible transport  via proton symport (Kt2r)
   H+ [extracellular space] + Potassium [extracellular space] → H+ [cytosol] + Potassium [cytosol]
   Genes: WP_028670888.1 or WP_028672724.1 or WP_037337766.1 or WP_084649395.1

14. Lactose transport via proton symport (LCTSt)
   H+ [extracellular space] + Lactose [extracellular space] ⇌ H+ [cytosol] + Lactose [cytosol]

15. LYStiDF (LYSt5r)
   L-Lysine [extracellular space] ⇌ L-Lysine [cytosol]
   Genes: WP_037338285.1

16. Sodium proton antiporter  HNA is 11 (NAt3_1)
   Sodium [cytosol] + H+ [extracellular space] → H+ [cytosol] + Sodium [extracellular space]
   Genes: WP_028670980.1 or WP_028671330.1 or WP_028671777.1 or WP_028671778.1 or WP_028671779.1 or WP_051208071.1

17. Sodium proton antiporter (H:NA is 1.5) (NAt3_15)
   2 Sodium [cytosol] + 3 H+ [extracellular space] → 3 H+ [cytosol] + 2 Sodium [extracellular space]
   Genes: WP_028670001.1

18. Ammonia reversible transport (NH4t)
   Ammonium [extracellular space] ⇌ Ammonium [cytosol]
   Genes: WP_028670787.1 (can also be spontaneous)

19. NMN permease (NMNP)
   NMN [extracellular space] → NMN [cytosol]
   Genes: WP_037338594.1

20. O2 transport  diffusion (O2t)
   O2 [extracellular space] ⇌ O2 [cytosol]
   Genes: none (spontaneous)

21. Ornithine transport via diffusion (ORNt)
   Ornithine [extracellular space] ⇌ Ornithine [cytosol]
   Genes: WP_037338285.1

22. Phosphate reversible transport via symport (PIt2r)
   H+ [extracellular space] + Phosphate [extracellular space] ⇌ H+ [cytosol] + Phosphate [cytosol]
   Genes: WP_028671827.1

23. L proline reversible transport via proton symport (PROt2r)
   H+ [extracellular space] + L-Proline [extracellular space] ⇌ H+ [cytosol] + L-Proline [cytosol]
   Genes: WP_037341067.1

24. Na+/Proline-L symporter (PROt4)
   Sodium [extracellular space] + L-Proline [extracellular space] → Sodium [cytosol] + L-Proline [cytosol]
   Genes: WP_037341067.1

25. SO4t4 2 (SO4t4_2)
   2 Sodium [extracellular space] + Sulfate [extracellular space] → 2 Sodium [cytosol] + Sulfate [cytosol]
   Genes: WP_028671948.1